Pyridoxal 5'-phosphate salvage in Glossina pallidipes

Class: Cofactor metabolism. Proteins placed by automatic annotation (unreviewed entries).

Sub-pathway: pyridoxal 5'-phosphate from pyridoxal
Step 1 of 1: pyridoxal kinase (EC 2.7.1.35). Genes: GPAI018786 (A0A1A9ZLZ6)
  pyridoxal + ATP = pyridoxal 5'-phosphate + ADP + H(+) [RHEA:10224]
  pyridoxine + ATP = pyridoxine 5'-phosphate + ADP + H(+) [RHEA:25108]
  pyridoxamine + ATP = pyridoxamine 5'-phosphate + ADP + H(+) [RHEA:25104]

Not placed at a step:
Other members. Genes: GPAI023043 (A0A1A9ZRS8), GPAI032900 (A0A1B0A305)
